Tyrosine metabolism in Cohaesibacter marisflavi CGMCC 1 9157
Subsystem of EMBL GEMs Cohaesibacter marisflavi CGMCC 1 9157, a genome-scale metabolic model of Cohaesibacter marisflavi CGMCC 1 9157. It holds 3 reactions and 2 genes.
The model file names no subsystems; reactions are grouped by the subsystem or pathway that their identifiers have in BiGG, VMH, KEGG or MetaCyc, so a group may be only a fragment of its pathway.

- 5-Carboxymethyl-2-hydroxymuconate -> 5-Carboxy-2-oxohept-3-enedioate in the cytosol. 5 carboxymethyl 2 hydroxymuconate delta isomerase (EC 5.3.3.10), no gene assigned.
- 2-Hydroxyhepta-2-4-dienedioate <-> 2-Oxohept-3-ene-1,7-dioate in the cytosol. 2-hydroxyhepta-2,4-diene-1,7-dioate isomerase, encoded by WP_090072536.1.
- H2O + 2-Oxohept-3-ene-1,7-dioate -> 2,4-Dihydroxyhept-2-enedioate in the cytosol. 2-oxo-hept-3-ene-1,7-dioate hydratase (EC 4.2.1.-), encoded by WP_090074764.1.